# Histidine metabolism - Citrobacter farmeri
KEGG pathway cfar00340
Organism: Citrobacter farmeri (Prokaryotes > Bacteria > Enterobacteria > Citrobacter)
Genes are placed on KEGG's reference pathway by orthology. The organism may not use every step.
Class: Metabolism > Amino acid metabolism

[Histidine biosynthesis, PRPP => histidine (module M00026, complete in this genome)]
(1) 5-Phospho-alpha-D-ribose 1-diphosphate <=> 1-(5-Phospho-D-ribosyl)-ATP. 1-(5-Phospho-D-ribosyl)-ATP + Diphosphate <=> ATP + 5-Phospho-alpha-D-ribose 1-diphosphate (R01071, EC 2.4.2.17). Catalysed by ATP phosphoribosyltransferase: CI104_16345.
(2) 1-(5-Phospho-D-ribosyl)-ATP => Phosphoribosyl-AMP. 1-(5-Phospho-D-ribosyl)-ATP + H2O <=> Phosphoribosyl-AMP + Diphosphate (R04035, EC 3.6.1.31). Catalysed by phosphoribosyl-AMP cyclohydrolase / phosphoribosyl-ATP pyrophosphohydrolase: CI104_16380.
(3) Phosphoribosyl-AMP => 5-(5-Phospho-D-ribosylaminoformimino)-1-(5-phosphoribosyl)-imidazole-4-carboxamide. Phosphoribosyl-AMP + H2O <=> 5-(5-Phospho-D-ribosylaminoformimino)-1-(5-phosphoribosyl)-imidazole-4-carboxamide (R04037, EC 3.5.4.19). Catalysed by phosphoribosyl-AMP cyclohydrolase / phosphoribosyl-ATP pyrophosphohydrolase: CI104_16380.
(4) 5-(5-Phospho-D-ribosylaminoformimino)-1-(5-phosphoribosyl)-imidazole-4-carboxamide <=> N-(5'-Phospho-D-1'-ribulosylformimino)-5-amino-1-(5''-phospho-D-ribosyl)-4-imidazolecarboxamide (R04640, EC 5.3.1.16). Catalysed by phosphoribosylformimino-5-aminoimidazole carboxamide ribotide isomerase: hisA (CI104_16370).
(5) N-(5'-Phospho-D-1'-ribulosylformimino)-5-amino-1-(5''-phospho-D-ribosyl)-4-imidazolecarboxamide => D-erythro-1-(Imidazol-4-yl)glycerol 3-phosphate. N-(5'-Phospho-D-1'-ribulosylformimino)-5-amino-1-(5''-phospho-D-ribosyl)-4-imidazolecarboxamide + L-Glutamine <=> D-erythro-1-(Imidazol-4-yl)glycerol 3-phosphate + 1-(5'-Phosphoribosyl)-5-amino-4-imidazolecarboxamide + L-Glutamate (R04558, EC 4.3.2.10). Catalysed by imidazole glycerol-phosphate synthase subunit HisF: hisF (CI104_16375); imidazole glycerol-phosphate synthase subunit HisH: hisH (CI104_16365).
(6) D-erythro-1-(Imidazol-4-yl)glycerol 3-phosphate => 3-(Imidazol-4-yl)-2-oxopropyl phosphate. D-erythro-1-(Imidazol-4-yl)glycerol 3-phosphate <=> 3-(Imidazol-4-yl)-2-oxopropyl phosphate + H2O (R03457, EC 4.2.1.19). Catalysed by imidazoleglycerol-phosphate dehydratase / histidinol-phosphatase: CI104_16360.
(7) 3-(Imidazol-4-yl)-2-oxopropyl phosphate <=> L-Histidinol phosphate. L-Histidinol phosphate + 2-Oxoglutarate <=> 3-(Imidazol-4-yl)-2-oxopropyl phosphate + L-Glutamate (R03243, EC 2.6.1.9). Catalysed by histidinol-phosphate aminotransferase: CI104_16355.
(8) L-Histidinol phosphate => L-Histidinol. L-Histidinol phosphate + H2O <=> L-Histidinol + Orthophosphate (R03013, EC 3.1.3.15). Catalysed by imidazoleglycerol-phosphate dehydratase / histidinol-phosphatase: CI104_16360.
(9) L-Histidinol => L-Histidinal. L-Histidinol + NAD+ <=> L-Histidinal + NADH + H+ (R03012, EC 1.1.1.23). Catalysed by histidinol dehydrogenase: hisD (CI104_16350).
(10) L-Histidinal => L-Histidine. L-Histidinal + H2O + NAD+ <=> L-Histidine + NADH + H+ (R01163, EC 1.1.1.23). Catalysed by histidinol dehydrogenase: hisD.

[Histidine degradation, histidine => N-formiminoglutamate => glutamate (module M00045, complete in this genome)]
(1) L-Histidine => Urocanate. L-Histidine <=> Urocanate + Ammonia (R01168, EC 4.3.1.3). Catalysed by histidine ammonia-lyase: hutH (CI104_08255).
(2) Urocanate => 4-Imidazolone-5-propanoate. 4-Imidazolone-5-propanoate <=> Urocanate + H2O (R02914, EC 4.2.1.49). Catalysed by urocanate hydratase: hutU (CI104_08250).
(3) 4-Imidazolone-5-propanoate => N-Formimino-L-glutamate. 4-Imidazolone-5-propanoate + H2O <=> N-Formimino-L-glutamate (R02288, EC 3.5.2.7). Catalysed by imidazolonepropionase: CI104_08235.
(4) N-Formimino-L-glutamate => N-Formyl-L-glutamate. Reaction R02286. No gene is listed for this step.
(5) N-Formyl-L-glutamate => L-Glutamate. Reaction R00525. No gene is listed for this step.
  Alternative to steps 4-5: N-Formimino-L-glutamate => L-Glutamate. N-Formimino-L-glutamate + H2O <=> L-Glutamate + Formamide (R02285, EC 3.5.3.8). Catalysed by formiminoglutamase: CI104_08240.

[Modules complete in this genome]
  Histidine biosynthesis, PRPP => histidine (M00026)
  Histidine degradation, histidine => N-formiminoglutamate => glutamate (M00045)
